(R)-pantothenate biosynthesis in Spathaspora passalidarum NRRL Y-27907

Class: Cofactor biosynthesis. Proteins placed by automatic annotation (unreviewed entries).

Sub-pathway: (R)-pantoate from 3-methyl-2-oxobutanoate
Step 1 of 2: 3-methyl-2-oxobutanoate hydroxymethyltransferase (EC 2.1.2.11). Genes: SPAPADRAFT_57702 (G3AGX6)
  (6R)-5,10-methylene-5,6,7,8-tetrahydrofolate + 3-methyl-2-oxobutanoate + H2O = 2-dehydropantoate + (6S)-5,6,7,8-tetrahydrofolate [RHEA:11824]
